Reactions with no subsystem in Zygosaccharomyces rouxii (part 6 of 10)
Subsystem of Zygosaccharomyces_rouxii (Yeast-Species-GEMs, models), a genome-scale metabolic model of Zygosaccharomyces rouxii. It holds 1787 reactions and 391 genes.

- 1-phosphatidyl-1D-myo-inositol (1-18:0, 2-16:1) [endoplasmic reticulum membrane] <=> 1-phosphatidyl-1D-myo-inositol (1-18:0, 2-16:1) [cell envelope]. 1-phosphatidyl-1D-myo-inositol (1-18:0, 2-16:1) transport, ER membrane-cell envelope, no gene assigned.
- 1-phosphatidyl-1D-myo-inositol (1-18:0, 2-16:1) [endoplasmic reticulum membrane] <=> 1-phosphatidyl-1D-myo-inositol (1-18:0, 2-16:1) [nucleus]. 1-phosphatidyl-1D-myo-inositol (1-18:0, 2-16:1) transport, ER membrane-nucleus, no gene assigned.
- stearoyl-CoA + sn-2-acyl-1-lysophosphatidylinositol (18:1) <=> CoA + 1-phosphatidyl-1D-myo-inositol (1-18:0, 2-18:1) in the endoplasmic reticulum membrane. lysoPI acyltransferase (1-18:0, 2-18:1), ER membrane (EC 2.3.-.-), encoded by ZYRO0A03586g.
- 1-phosphatidyl-1D-myo-inositol (1-18:0, 2-18:1) [cytoplasm] <=> 1-phosphatidyl-1D-myo-inositol (1-18:0, 2-18:1) [endoplasmic reticulum membrane]. 1-phosphatidyl-1D-myo-inositol (1-18:0, 2-18:1) transport, cytoplasm-ER membrane, no gene assigned.
- 1-phosphatidyl-1D-myo-inositol (1-18:0, 2-18:1) [endoplasmic reticulum membrane] <=> 1-phosphatidyl-1D-myo-inositol (1-18:0, 2-18:1) [Golgi membrane]. 1-phosphatidyl-1D-myo-inositol (1-18:0, 2-18:1) transport, ER membrane-Golgi membrane, no gene assigned.
- 1-phosphatidyl-1D-myo-inositol (1-18:0, 2-18:1) [endoplasmic reticulum membrane] <=> 1-phosphatidyl-1D-myo-inositol (1-18:0, 2-18:1) [vacuolar membrane]. 1-phosphatidyl-1D-myo-inositol (1-18:0, 2-18:1) transport, ER membrane-vacuolar membrane, no gene assigned.
- 1-phosphatidyl-1D-myo-inositol (1-18:0, 2-18:1) [endoplasmic reticulum membrane] <=> 1-phosphatidyl-1D-myo-inositol (1-18:0, 2-18:1) [cell envelope]. 1-phosphatidyl-1D-myo-inositol (1-18:0, 2-18:1) transport, ER membrane-cell envelope, no gene assigned.
- 1-phosphatidyl-1D-myo-inositol (1-18:0, 2-18:1) [endoplasmic reticulum membrane] <=> 1-phosphatidyl-1D-myo-inositol (1-18:0, 2-18:1) [nucleus]. 1-phosphatidyl-1D-myo-inositol (1-18:0, 2-18:1) transport, ER membrane-nucleus, no gene assigned.
- oleoyl-CoA [cytoplasm] <=> oleoyl-CoA [endoplasmic reticulum membrane]. oleoyl-CoA transport, cytoplasm-ER membrane, no gene assigned.
- H+ [cytoplasm] <=> H+ [endoplasmic reticulum membrane]. H+ transport, cytoplasm-ER membrane, no gene assigned.
- CO2 [cytoplasm] <=> CO2 [endoplasmic reticulum membrane]. CO2 transport, cytoplasm-ER membrane, no gene assigned.
- CoA [cytoplasm] <=> CoA [endoplasmic reticulum membrane]. coenzyme A transport, cytoplasm-ER membrane, no gene assigned.
- NADPH [cytoplasm] <=> NADPH [endoplasmic reticulum membrane]. NADPH transport, cytoplasm-ER membrane, no gene assigned.
- oxygen [cytoplasm] <=> oxygen [endoplasmic reticulum membrane]. O2 transport, cytoplasm-ER membrane, no gene assigned.
- NADH [cytoplasm] <=> NADH [endoplasmic reticulum membrane]. NADH transport, cytoplasm-ER membrane, no gene assigned.
- NAD [cytoplasm] <=> NAD [endoplasmic reticulum membrane]. NAD transport, cytoplasm-ER membrane, no gene assigned.
- glycerol 3-phosphate [cytoplasm] <=> glycerol 3-phosphate [endoplasmic reticulum membrane]. glycerol 3-phosphate transport, cytoplasm-ER membrane, no gene assigned.
- diphosphate [cytoplasm] <=> diphosphate [endoplasmic reticulum membrane]. diphosphate transport, cytoplasm-ER membrane, no gene assigned.
- phosphate [cytoplasm] <=> phosphate [endoplasmic reticulum membrane]. phosphate transport, cytoplasm-ER membrane, no gene assigned.
- CTP [cytoplasm] <=> CTP [endoplasmic reticulum membrane]. CTP transport, cytoplasm-ER membrane, no gene assigned.
- CMP [cytoplasm] <=> CMP [endoplasmic reticulum membrane]. CMP transport, cytoplasm-ER membrane, no gene assigned.
- CDP-ethanolamine [cytoplasm] <=> CDP-ethanolamine [endoplasmic reticulum membrane]. CDP-ethanolamine transport, cytoplasm-ER membrane, no gene assigned.
- CDP-choline [cytoplasm] <=> CDP-choline [endoplasmic reticulum membrane]. CDP-choline transport, cytoplasm-ER membrane, no gene assigned.
- ATP [cytoplasm] <=> ATP [endoplasmic reticulum membrane]. ATP transport, cytoplasm-ER membrane, no gene assigned.
- AMP [cytoplasm] <=> AMP [endoplasmic reticulum membrane]. AMP transport, cytoplasm-ER membrane, no gene assigned.
- 1-phosphatidyl-1D-myo-inositol (1-16:0, 2-16:1) [cytoplasm] <=> 1-phosphatidyl-1D-myo-inositol (1-16:0, 2-16:1) [endoplasmic reticulum membrane]. 1-phosphatidyl-1D-myo-inositol (1-16:0, 2-16:1) transport, cytoplasm-ER membrane, no gene assigned.
- 1-phosphatidyl-1D-myo-inositol (1-16:0, 2-16:1) [endoplasmic reticulum membrane] <=> 1-phosphatidyl-1D-myo-inositol (1-16:0, 2-16:1) [Golgi membrane]. 1-phosphatidyl-1D-myo-inositol (1-16:0, 2-16:1) transport, ER membrane-Golgi membrane, no gene assigned.
- 1-phosphatidyl-1D-myo-inositol (1-16:0, 2-16:1) [endoplasmic reticulum membrane] <=> 1-phosphatidyl-1D-myo-inositol (1-16:0, 2-16:1) [vacuolar membrane]. 1-phosphatidyl-1D-myo-inositol (1-16:0, 2-16:1) transport, ER membrane-vacuolar membrane, no gene assigned.
- 1-phosphatidyl-1D-myo-inositol (1-16:0, 2-16:1) [endoplasmic reticulum membrane] <=> 1-phosphatidyl-1D-myo-inositol (1-16:0, 2-16:1) [cell envelope]. 1-phosphatidyl-1D-myo-inositol (1-16:0, 2-16:1) transport, ER membrane-cell envelope, no gene assigned.
- 1-phosphatidyl-1D-myo-inositol (1-16:0, 2-16:1) [endoplasmic reticulum membrane] <=> 1-phosphatidyl-1D-myo-inositol (1-16:0, 2-16:1) [nucleus]. 1-phosphatidyl-1D-myo-inositol (1-16:0, 2-16:1) transport, ER membrane-nucleus, no gene assigned.
- 1-phosphatidyl-1D-myo-inositol (1-16:1, 2-16:1) [cytoplasm] <=> 1-phosphatidyl-1D-myo-inositol (1-16:1, 2-16:1) [endoplasmic reticulum membrane]. 1-phosphatidyl-1D-myo-inositol (1-16:1, 2-16:1) transport, cytoplasm-ER membrane, no gene assigned.
- 1-phosphatidyl-1D-myo-inositol (1-16:1, 2-16:1) [endoplasmic reticulum membrane] <=> 1-phosphatidyl-1D-myo-inositol (1-16:1, 2-16:1) [Golgi membrane]. 1-phosphatidyl-1D-myo-inositol (1-16:1, 2-16:1) transport, ER membrane-Golgi membrane, no gene assigned.
- 1-phosphatidyl-1D-myo-inositol (1-16:1, 2-16:1) [endoplasmic reticulum membrane] <=> 1-phosphatidyl-1D-myo-inositol (1-16:1, 2-16:1) [vacuolar membrane]. 1-phosphatidyl-1D-myo-inositol (1-16:1, 2-16:1) transport, ER membrane-vacuolar membrane, no gene assigned.
- 1-phosphatidyl-1D-myo-inositol (1-16:1, 2-16:1) [endoplasmic reticulum membrane] <=> 1-phosphatidyl-1D-myo-inositol (1-16:1, 2-16:1) [cell envelope]. 1-phosphatidyl-1D-myo-inositol (1-16:1, 2-16:1) transport, ER membrane-cell envelope, no gene assigned.
- 1-phosphatidyl-1D-myo-inositol (1-16:1, 2-16:1) [endoplasmic reticulum membrane] <=> 1-phosphatidyl-1D-myo-inositol (1-16:1, 2-16:1) [nucleus]. 1-phosphatidyl-1D-myo-inositol (1-16:1, 2-16:1) transport, ER membrane-nucleus, no gene assigned.
- 1-phosphatidyl-1D-myo-inositol (1-18:1, 2-16:1) [cytoplasm] <=> 1-phosphatidyl-1D-myo-inositol (1-18:1, 2-16:1) [endoplasmic reticulum membrane]. 1-phosphatidyl-1D-myo-inositol (1-18:1, 2-16:1) transport, cytoplasm-ER membrane, no gene assigned.
- 1-phosphatidyl-1D-myo-inositol (1-18:1, 2-16:1) [endoplasmic reticulum membrane] <=> 1-phosphatidyl-1D-myo-inositol (1-18:1, 2-16:1) [Golgi membrane]. 1-phosphatidyl-1D-myo-inositol (1-18:1, 2-16:1) transport, ER membrane-Golgi membrane, no gene assigned.
- 1-phosphatidyl-1D-myo-inositol (1-18:1, 2-16:1) [endoplasmic reticulum membrane] <=> 1-phosphatidyl-1D-myo-inositol (1-18:1, 2-16:1) [vacuolar membrane]. 1-phosphatidyl-1D-myo-inositol (1-18:1, 2-16:1) transport, ER membrane-vacuolar membrane, no gene assigned.
- 1-phosphatidyl-1D-myo-inositol (1-18:1, 2-16:1) [endoplasmic reticulum membrane] <=> 1-phosphatidyl-1D-myo-inositol (1-18:1, 2-16:1) [cell envelope]. 1-phosphatidyl-1D-myo-inositol (1-18:1, 2-16:1) transport, ER membrane-cell envelope, no gene assigned.
- 1-phosphatidyl-1D-myo-inositol (1-18:1, 2-16:1) [endoplasmic reticulum membrane] <=> 1-phosphatidyl-1D-myo-inositol (1-18:1, 2-16:1) [nucleus]. 1-phosphatidyl-1D-myo-inositol (1-18:1, 2-16:1) transport, ER membrane-nucleus, no gene assigned.
- 1-phosphatidyl-1D-myo-inositol (1-16:0, 2-18:1) [cytoplasm] <=> 1-phosphatidyl-1D-myo-inositol (1-16:0, 2-18:1) [endoplasmic reticulum membrane]. 1-phosphatidyl-1D-myo-inositol (1-16:0, 2-18:1) transport, cytoplasm-ER membrane, no gene assigned.
- 1-phosphatidyl-1D-myo-inositol (1-16:0, 2-18:1) [endoplasmic reticulum membrane] <=> 1-phosphatidyl-1D-myo-inositol (1-16:0, 2-18:1) [Golgi membrane]. 1-phosphatidyl-1D-myo-inositol (1-16:0, 2-18:1) transport, ER membrane-Golgi membrane, no gene assigned.
- 1-phosphatidyl-1D-myo-inositol (1-16:0, 2-18:1) [endoplasmic reticulum membrane] <=> 1-phosphatidyl-1D-myo-inositol (1-16:0, 2-18:1) [vacuolar membrane]. 1-phosphatidyl-1D-myo-inositol (1-16:0, 2-18:1) transport, ER membrane-vacuolar membrane, no gene assigned.
- 1-phosphatidyl-1D-myo-inositol (1-16:0, 2-18:1) [endoplasmic reticulum membrane] <=> 1-phosphatidyl-1D-myo-inositol (1-16:0, 2-18:1) [cell envelope]. 1-phosphatidyl-1D-myo-inositol (1-16:0, 2-18:1) transport, ER membrane-cell envelope, no gene assigned.
- 1-phosphatidyl-1D-myo-inositol (1-16:0, 2-18:1) [endoplasmic reticulum membrane] <=> 1-phosphatidyl-1D-myo-inositol (1-16:0, 2-18:1) [nucleus]. 1-phosphatidyl-1D-myo-inositol (1-16:0, 2-18:1) transport, ER membrane-nucleus, no gene assigned.
- 1-phosphatidyl-1D-myo-inositol (1-16:1, 2-18:1) [cytoplasm] <=> 1-phosphatidyl-1D-myo-inositol (1-16:1, 2-18:1) [endoplasmic reticulum membrane]. 1-phosphatidyl-1D-myo-inositol (1-16:1, 2-18:1) transport, cytoplasm-ER membrane, no gene assigned.
- 1-phosphatidyl-1D-myo-inositol (1-16:1, 2-18:1) [endoplasmic reticulum membrane] <=> 1-phosphatidyl-1D-myo-inositol (1-16:1, 2-18:1) [Golgi membrane]. 1-phosphatidyl-1D-myo-inositol (1-16:1, 2-18:1) transport, ER membrane-Golgi membrane, no gene assigned.
- 1-phosphatidyl-1D-myo-inositol (1-16:1, 2-18:1) [endoplasmic reticulum membrane] <=> 1-phosphatidyl-1D-myo-inositol (1-16:1, 2-18:1) [vacuolar membrane]. 1-phosphatidyl-1D-myo-inositol (1-16:1, 2-18:1) transport, ER membrane-vacuolar membrane, no gene assigned.
- 1-phosphatidyl-1D-myo-inositol (1-16:1, 2-18:1) [endoplasmic reticulum membrane] <=> 1-phosphatidyl-1D-myo-inositol (1-16:1, 2-18:1) [cell envelope]. 1-phosphatidyl-1D-myo-inositol (1-16:1, 2-18:1) transport, ER membrane-cell envelope, no gene assigned.
- 1-phosphatidyl-1D-myo-inositol (1-16:1, 2-18:1) [endoplasmic reticulum membrane] <=> 1-phosphatidyl-1D-myo-inositol (1-16:1, 2-18:1) [nucleus]. 1-phosphatidyl-1D-myo-inositol (1-16:1, 2-18:1) transport, ER membrane-nucleus, no gene assigned.
- 1-phosphatidyl-1D-myo-inositol (1-18:1, 2-18:1) [cytoplasm] <=> 1-phosphatidyl-1D-myo-inositol (1-18:1, 2-18:1) [endoplasmic reticulum membrane]. 1-phosphatidyl-1D-myo-inositol (1-18:1, 2-18:1) transport, cytoplasm-ER membrane, no gene assigned.
- 1-phosphatidyl-1D-myo-inositol (1-18:1, 2-18:1) [endoplasmic reticulum membrane] <=> 1-phosphatidyl-1D-myo-inositol (1-18:1, 2-18:1) [Golgi membrane]. 1-phosphatidyl-1D-myo-inositol (1-18:1, 2-18:1) transport, ER membrane-Golgi membrane, no gene assigned.
- 1-phosphatidyl-1D-myo-inositol (1-18:1, 2-18:1) [endoplasmic reticulum membrane] <=> 1-phosphatidyl-1D-myo-inositol (1-18:1, 2-18:1) [vacuolar membrane]. 1-phosphatidyl-1D-myo-inositol (1-18:1, 2-18:1) transport, ER membrane-vacuolar membrane, no gene assigned.
- 1-phosphatidyl-1D-myo-inositol (1-18:1, 2-18:1) [endoplasmic reticulum membrane] <=> 1-phosphatidyl-1D-myo-inositol (1-18:1, 2-18:1) [cell envelope]. 1-phosphatidyl-1D-myo-inositol (1-18:1, 2-18:1) transport, ER membrane-cell envelope, no gene assigned.
- 1-phosphatidyl-1D-myo-inositol (1-18:1, 2-18:1) [endoplasmic reticulum membrane] <=> 1-phosphatidyl-1D-myo-inositol (1-18:1, 2-18:1) [nucleus]. 1-phosphatidyl-1D-myo-inositol (1-18:1, 2-18:1) transport, ER membrane-nucleus, no gene assigned.
- sn-glycero-3-phosphocholine [endoplasmic reticulum membrane] <=> sn-glycero-3-phosphocholine [cytoplasm]. sn-glycero-3-phosphocholine transport, ER membrane-cytoplasm, no gene assigned.
- lauroyl-CoA [cytoplasm] <=> lauroyl-CoA [lipid particle]. lauroyl-CoA transport, cytoplasm-lipid particle, no gene assigned.
- myristoyl-CoA [cytoplasm] <=> myristoyl-CoA [lipid particle]. myristoyl-CoA transport, cytoplasm-lipid particle, no gene assigned.
- palmitoyl-CoA [cytoplasm] <=> palmitoyl-CoA [lipid particle]. palmitoyl-CoA transport, cytoplasm-lipid particle, no gene assigned.
- palmitoleoyl-CoA(4-) [cytoplasm] <=> palmitoleoyl-CoA(4-) [lipid particle]. palmitoleoyl-CoA transport, cytoplasm-lipid particle, no gene assigned.
- stearoyl-CoA [cytoplasm] <=> stearoyl-CoA [lipid particle]. stearoyl-CoA transport, cytoplasm-lipid particle, no gene assigned.
- oleoyl-CoA [cytoplasm] <=> oleoyl-CoA [lipid particle]. oleoyl-CoA transport, cytoplasm-lipid particle, no gene assigned.
- glycerol 3-phosphate [cytoplasm] <=> glycerol 3-phosphate [lipid particle]. glycerol 3-phosphate transport, cytoplasm-lipid particle, no gene assigned.
- NADPH [cytoplasm] <=> NADPH [lipid particle]. NADPH transport, cytoplasm-lipid particle, no gene assigned.
- ATP [cytoplasm] <=> ATP [lipid particle]. ATP transport, cytoplasm-lipid particle, no gene assigned.
- AMP [cytoplasm] <=> AMP [lipid particle]. AMP transport, cytoplasm-lipid particle, no gene assigned.
- diphosphate [cytoplasm] <=> diphosphate [lipid particle]. diphosphate transport, cytoplasm-lipid particle, no gene assigned.
- H2O [cytoplasm] <=> H2O [lipid particle]. H2O transport, cytoplasm-lipid particle, no gene assigned.
- glycerol [lipid particle] <=> glycerol [cytoplasm]. glycerol transport, lipid particle-cytoplasm, no gene assigned.
- glycerol [cytoplasm] => glycerol [extracellular]. glycerol transport via channel, encoded by AQY3 or FPS1.
- glycerol [extracellular] + H+ [extracellular] => glycerol [cytoplasm] + H+ [cytoplasm]. glycerol transport, encoded by ZYRO0E01210g or GUP1 or GUP2.
- ATP [cytoplasm] <=> ATP [cell envelope]. ATP transport, cytoplasm-cell envelope, no gene assigned.
- ADP [cytoplasm] <=> ADP [cell envelope]. ADP transport, cytoplasm-cell envelope, no gene assigned.
- H+ [cytoplasm] <=> H+ [cell envelope]. H+ transport, cytoplasm-cell envelope, no gene assigned.
- phosphate [cytoplasm] <=> phosphate [cell envelope]. phosphate transport, cytoplasm-cell envelope, encoded by PHO87 or PHO90 or PHO84.
- icosanoyl-CoA [cell envelope] <=> icosanoyl-CoA [cytoplasm]. icosanoyl-CoA transport, cell envelope-cytoplasm, no gene assigned.
- icosanoyl-CoA [cytoplasm] <=> icosanoyl-CoA [endoplasmic reticulum membrane]. icosanoyl-CoA transport, cytoplasm-ER membrane, no gene assigned.
- tetracosanoyl-CoA [cell envelope] <=> tetracosanoyl-CoA [cytoplasm]. tetracosanoyl-CoA transport, cell envelope-cytoplasm, no gene assigned.
- tetracosanoyl-CoA [cytoplasm] <=> tetracosanoyl-CoA [endoplasmic reticulum]. tetracosanoyl-CoA transport, no gene assigned.
- tetracosanoyl-CoA [cytoplasm] <=> tetracosanoyl-CoA [endoplasmic reticulum membrane]. tetracosanoyl-CoA transport, cytoplasm-ER membrane, no gene assigned.
- CoA + ATP + lignoceric acid <=> tetracosanoyl-CoA + AMP + diphosphate in the endoplasmic reticulum membrane. fatty-acid--CoA ligase (lignoceric acid), ER membrane, encoded by FAT1.
- tetracosanoyl-CoA [lipid particle] <=> tetracosanoyl-CoA [cytoplasm]. tetracosanoyl-CoA transport, lipid particle-cytoplasm, no gene assigned.
- hexacosanoyl-CoA [cell envelope] <=> hexacosanoyl-CoA [cytoplasm]. hexacosanoyl-CoA transport, cell envelope-cytoplasm, no gene assigned.
- hexacosanoyl-CoA [cytoplasm] <=> hexacosanoyl-CoA [endoplasmic reticulum]. hexacosanoyl-CoA transport, no gene assigned.
- hexacosanoyl-CoA [cytoplasm] <=> hexacosanoyl-CoA [endoplasmic reticulum membrane]. hexacosanoyl-CoA transport, cytoplasm-ER membrane, no gene assigned.
- CoA + ATP + cerotic acid <=> hexacosanoyl-CoA + AMP + diphosphate in the endoplasmic reticulum membrane. fatty-acid--CoA ligase (cerotic acid), ER membrane, encoded by FAT1.
- hexacosanoyl-CoA [lipid particle] <=> hexacosanoyl-CoA [cytoplasm]. hexacosanoyl-CoA transport, lipid particle-cytoplasm, no gene assigned.
- 1-phosphatidyl-1D-myo-inositol 4,5-bisphosphate (1-16:0, 2-16:1) [cell envelope] <=> 1-phosphatidyl-1D-myo-inositol 4,5-bisphosphate (1-16:0, 2-16:1) [cytoplasm]. 1-phosphatidyl-1D-myo-inositol 4,5-bisphosphate (1-16:0, 2-16:1) transport, cell envelope-cytoplasm, no gene assigned.
- 1-phosphatidyl-1D-myo-inositol 4,5-bisphosphate (1-16:0, 2-16:1) [nucleus] <=> 1-phosphatidyl-1D-myo-inositol 4,5-bisphosphate (1-16:0, 2-16:1) [cytoplasm]. 1-phosphatidyl-1D-myo-inositol 4,5-bisphosphate (1-16:0, 2-16:1) transport, nucleus-cytoplasm, no gene assigned.
- 1-phosphatidyl-1D-myo-inositol 4,5-bisphosphate (1-16:1, 2-16:1) [cell envelope] <=> 1-phosphatidyl-1D-myo-inositol 4,5-bisphosphate (1-16:1, 2-16:1) [cytoplasm]. 1-phosphatidyl-1D-myo-inositol 4,5-bisphosphate (1-16:1, 2-16:1) transport, cell envelope-cytoplasm, no gene assigned.
- 1-phosphatidyl-1D-myo-inositol 4,5-bisphosphate (1-16:1, 2-16:1) [nucleus] <=> 1-phosphatidyl-1D-myo-inositol 4,5-bisphosphate (1-16:1, 2-16:1) [cytoplasm]. 1-phosphatidyl-1D-myo-inositol 4,5-bisphosphate (1-16:1, 2-16:1) transport, nucleus-cytoplasm, no gene assigned.
- 1-phosphatidyl-1D-myo-inositol 4,5-bisphosphate (1-18:0, 2-16:1) [cell envelope] <=> 1-phosphatidyl-1D-myo-inositol 4,5-bisphosphate (1-18:0, 2-16:1) [cytoplasm]. 1-phosphatidyl-1D-myo-inositol 4,5-bisphosphate (1-18:0, 2-16:1) transport, cell envelope-cytoplasm, no gene assigned.
- 1-phosphatidyl-1D-myo-inositol 4,5-bisphosphate (1-18:0, 2-16:1) [nucleus] <=> 1-phosphatidyl-1D-myo-inositol 4,5-bisphosphate (1-18:0, 2-16:1) [cytoplasm]. 1-phosphatidyl-1D-myo-inositol 4,5-bisphosphate (1-18:0, 2-16:1) transport, nucleus-cytoplasm, no gene assigned.
- 1-phosphatidyl-1D-myo-inositol 4,5-bisphosphate (1-18:1, 2-16:1) [cell envelope] <=> 1-phosphatidyl-1D-myo-inositol 4,5-bisphosphate (1-18:1, 2-16:1) [cytoplasm]. 1-phosphatidyl-1D-myo-inositol 4,5-bisphosphate (1-18:1, 2-16:1) transport, cell envelope-cytoplasm, no gene assigned.
- 1-phosphatidyl-1D-myo-inositol 4,5-bisphosphate (1-18:1, 2-16:1) [nucleus] <=> 1-phosphatidyl-1D-myo-inositol 4,5-bisphosphate (1-18:1, 2-16:1) [cytoplasm]. 1-phosphatidyl-1D-myo-inositol 4,5-bisphosphate (1-18:1, 2-16:1) transport, nucleus-cytoplasm, no gene assigned.
- 1-phosphatidyl-1D-myo-inositol 4,5-bisphosphate (1-16:0, 2-18:1) [cell envelope] <=> 1-phosphatidyl-1D-myo-inositol 4,5-bisphosphate (1-16:0, 2-18:1) [cytoplasm]. 1-phosphatidyl-1D-myo-inositol 4,5-bisphosphate (1-16:0, 2-18:1) transport, cell envelope-cytoplasm, no gene assigned.
- 1-phosphatidyl-1D-myo-inositol 4,5-bisphosphate (1-16:0, 2-18:1) [nucleus] <=> 1-phosphatidyl-1D-myo-inositol 4,5-bisphosphate (1-16:0, 2-18:1) [cytoplasm]. 1-phosphatidyl-1D-myo-inositol 4,5-bisphosphate (1-16:0, 2-18:1) transport, nucleus-cytoplasm, no gene assigned.
- 1-phosphatidyl-1D-myo-inositol 4,5-bisphosphate (1-16:1, 2-18:1) [cell envelope] <=> 1-phosphatidyl-1D-myo-inositol 4,5-bisphosphate (1-16:1, 2-18:1) [cytoplasm]. 1-phosphatidyl-1D-myo-inositol 4,5-bisphosphate (1-16:1, 2-18:1) transport, cell envelope-cytoplasm, no gene assigned.
- 1-phosphatidyl-1D-myo-inositol 4,5-bisphosphate (1-16:1, 2-18:1) [nucleus] <=> 1-phosphatidyl-1D-myo-inositol 4,5-bisphosphate (1-16:1, 2-18:1) [cytoplasm]. 1-phosphatidyl-1D-myo-inositol 4,5-bisphosphate (1-16:1, 2-18:1) transport, nucleus-cytoplasm, no gene assigned.
- 1-phosphatidyl-1D-myo-inositol 4,5-bisphosphate (1-18:0, 2-18:1) [cell envelope] <=> 1-phosphatidyl-1D-myo-inositol 4,5-bisphosphate (1-18:0, 2-18:1) [cytoplasm]. 1-phosphatidyl-1D-myo-inositol 4,5-bisphosphate (1-18:0, 2-18:1) transport, cell envelope-cytoplasm, no gene assigned.
- 1-phosphatidyl-1D-myo-inositol 4,5-bisphosphate (1-18:0, 2-18:1) [nucleus] <=> 1-phosphatidyl-1D-myo-inositol 4,5-bisphosphate (1-18:0, 2-18:1) [cytoplasm]. 1-phosphatidyl-1D-myo-inositol 4,5-bisphosphate (1-18:0, 2-18:1) transport, nucleus-cytoplasm, no gene assigned.
- 1-phosphatidyl-1D-myo-inositol 4,5-bisphosphate (1-18:1, 2-18:1) [cell envelope] <=> 1-phosphatidyl-1D-myo-inositol 4,5-bisphosphate (1-18:1, 2-18:1) [cytoplasm]. 1-phosphatidyl-1D-myo-inositol 4,5-bisphosphate (1-18:1, 2-18:1) transport, cell envelope-cytoplasm, no gene assigned.
- 1-phosphatidyl-1D-myo-inositol 4,5-bisphosphate (1-18:1, 2-18:1) [nucleus] <=> 1-phosphatidyl-1D-myo-inositol 4,5-bisphosphate (1-18:1, 2-18:1) [cytoplasm]. 1-phosphatidyl-1D-myo-inositol 4,5-bisphosphate (1-18:1, 2-18:1) transport, nucleus-cytoplasm, no gene assigned.
- 1-phosphatidyl-1D-myo-inositol 4-phosphate (1-16:0, 2-16:1) [cell envelope] <=> 1-phosphatidyl-1D-myo-inositol 4-phosphate (1-16:0, 2-16:1) [cytoplasm]. 1-phosphatidyl-1D-myo-inositol 4-phosphate (1-16:0, 2-16:1) transport, cell envelope-cytoplasm, no gene assigned.
- 1-phosphatidyl-1D-myo-inositol 4-phosphate (1-16:1, 2-16:1) [cell envelope] <=> 1-phosphatidyl-1D-myo-inositol 4-phosphate (1-16:1, 2-16:1) [cytoplasm]. 1-phosphatidyl-1D-myo-inositol 4-phosphate (1-16:1, 2-16:1) transport, cell envelope-cytoplasm, no gene assigned.
- 1-phosphatidyl-1D-myo-inositol 4-phosphate (1-18:0, 2-16:1) [cell envelope] <=> 1-phosphatidyl-1D-myo-inositol 4-phosphate (1-18:0, 2-16:1) [cytoplasm]. 1-phosphatidyl-1D-myo-inositol 4-phosphate (1-18:0, 2-16:1) transport, cell envelope-cytoplasm, no gene assigned.
- 1-phosphatidyl-1D-myo-inositol 4-phosphate (1-18:1, 2-16:1) [cell envelope] <=> 1-phosphatidyl-1D-myo-inositol 4-phosphate (1-18:1, 2-16:1) [cytoplasm]. 1-phosphatidyl-1D-myo-inositol 4-phosphate (1-18:1, 2-16:1) transport, cell envelope-cytoplasm, no gene assigned.
- 1-phosphatidyl-1D-myo-inositol 4-phosphate (1-16:0, 2-18:1) [cell envelope] <=> 1-phosphatidyl-1D-myo-inositol 4-phosphate (1-16:0, 2-18:1) [cytoplasm]. 1-phosphatidyl-1D-myo-inositol 4-phosphate (1-16:0, 2-18:1) transport, cell envelope-cytoplasm, no gene assigned.
- 1-phosphatidyl-1D-myo-inositol 4-phosphate (1-16:1, 2-18:1) [cell envelope] <=> 1-phosphatidyl-1D-myo-inositol 4-phosphate (1-16:1, 2-18:1) [cytoplasm]. 1-phosphatidyl-1D-myo-inositol 4-phosphate (1-16:1, 2-18:1) transport, cell envelope-cytoplasm, no gene assigned.
- 1-phosphatidyl-1D-myo-inositol 4-phosphate (1-18:0, 2-18:1) [cell envelope] <=> 1-phosphatidyl-1D-myo-inositol 4-phosphate (1-18:0, 2-18:1) [cytoplasm]. 1-phosphatidyl-1D-myo-inositol 4-phosphate (1-18:0, 2-18:1) transport, cell envelope-cytoplasm, no gene assigned.
- 1-phosphatidyl-1D-myo-inositol 4-phosphate (1-18:1, 2-18:1) [cell envelope] <=> 1-phosphatidyl-1D-myo-inositol 4-phosphate (1-18:1, 2-18:1) [cytoplasm]. 1-phosphatidyl-1D-myo-inositol 4-phosphate (1-18:1, 2-18:1) transport, cell envelope-cytoplasm, no gene assigned.
- diglyceride (1-16:0, 2-16:1) [nucleus] <=> diglyceride (1-16:0, 2-16:1) [cytoplasm]. diglyceride (1-16:0, 2-16:1) transport, nucleus-cytoplasm, no gene assigned.
- diglyceride (1-16:0, 2-16:1) [cytoplasm] <=> diglyceride (1-16:0, 2-16:1) [endoplasmic reticulum membrane]. diglyceride (1-16:0, 2-16:1) transport, cytoplasm-ER membrane, no gene assigned.
- diglyceride (1-16:0, 2-16:1) [endoplasmic reticulum membrane] => 0.568922 diglyceride backbone [endoplasmic reticulum membrane] + 0.256429 C16:0 chain [cytoplasm] + 0.254413 C16:1 chain [cytoplasm]. diglyceride (1-16:0, 2-16:1) [endoplasmic reticulum membrane] SLIME rxn, no gene assigned. NOTES: pseudo-reaction part of the SLIMEr formalism (PR #112); units in mg/gDWh
- diglyceride backbone [endoplasmic reticulum membrane] => diglyceride backbone [cytoplasm]. diglyceride transport, no gene assigned. NOTES: pseudo-reaction part of the SLIMEr formalism (PR #112); units in mg/gDWh
- diglyceride (1-16:0, 2-16:1) [cytoplasm] <=> diglyceride (1-16:0, 2-16:1) [lipid particle]. diglyceride (1-16:0, 2-16:1) transport, cytoplasm-lipid particle, no gene assigned.
- diglyceride (1-16:0, 2-16:1) [mitochondrial membrane] <=> diglyceride (1-16:0, 2-16:1) [cytoplasm]. diglyceride (1-16:0, 2-16:1) transport, mitochondrial membrane-cytoplasm, no gene assigned.
- diglyceride (1-16:1, 2-16:1) [nucleus] <=> diglyceride (1-16:1, 2-16:1) [cytoplasm]. diglyceride (1-16:1, 2-16:1) transport, nucleus-cytoplasm, no gene assigned.
- diglyceride (1-16:1, 2-16:1) [cytoplasm] <=> diglyceride (1-16:1, 2-16:1) [endoplasmic reticulum membrane]. diglyceride (1-16:1, 2-16:1) transport, cytoplasm-ER membrane, no gene assigned.
- diglyceride (1-16:1, 2-16:1) [endoplasmic reticulum membrane] => 0.56489 diglyceride backbone [endoplasmic reticulum membrane] + 0.508826 C16:1 chain [cytoplasm]. diglyceride (1-16:1, 2-16:1) [endoplasmic reticulum membrane] SLIME rxn, no gene assigned. NOTES: pseudo-reaction part of the SLIMEr formalism (PR #112); units in mg/gDWh
- diglyceride (1-16:1, 2-16:1) [cytoplasm] <=> diglyceride (1-16:1, 2-16:1) [lipid particle]. diglyceride (1-16:1, 2-16:1) transport, cytoplasm-lipid particle, no gene assigned.
- diglyceride (1-16:1, 2-16:1) [mitochondrial membrane] <=> diglyceride (1-16:1, 2-16:1) [cytoplasm]. diglyceride (1-16:1, 2-16:1) transport, mitochondrial membrane-cytoplasm, no gene assigned.
- diglyceride (1-18:0, 2-16:1) [nucleus] <=> diglyceride (1-18:0, 2-16:1) [cytoplasm]. diglyceride (1-18:0, 2-16:1) transport, nucleus-cytoplasm, no gene assigned.
- diglyceride (1-18:0, 2-16:1) [cytoplasm] <=> diglyceride (1-18:0, 2-16:1) [endoplasmic reticulum membrane]. diglyceride (1-18:0, 2-16:1) transport, cytoplasm-ER membrane, no gene assigned.
- diglyceride (1-18:0, 2-16:1) [endoplasmic reticulum membrane] => 0.59496 diglyceride backbone [endoplasmic reticulum membrane] + 0.254413 C16:1 chain [cytoplasm] + 0.284483 C18:0 chain [cytoplasm]. diglyceride (1-18:0, 2-16:1) [endoplasmic reticulum membrane] SLIME rxn, no gene assigned. NOTES: pseudo-reaction part of the SLIMEr formalism (PR #112); units in mg/gDWh
- diglyceride (1-18:0, 2-16:1) [cytoplasm] <=> diglyceride (1-18:0, 2-16:1) [lipid particle]. diglyceride (1-18:0, 2-16:1) transport, cytoplasm-lipid particle, no gene assigned.
- diglyceride (1-18:0, 2-16:1) [mitochondrial membrane] <=> diglyceride (1-18:0, 2-16:1) [cytoplasm]. diglyceride (1-18:0, 2-16:1) transport, mitochondrial membrane-cytoplasm, no gene assigned.
- diglyceride (1-18:1, 2-16:1) [nucleus] <=> diglyceride (1-18:1, 2-16:1) [cytoplasm]. diglyceride (1-18:1, 2-16:1) transport, nucleus-cytoplasm, no gene assigned.
- diglyceride (1-18:1, 2-16:1) [cytoplasm] <=> diglyceride (1-18:1, 2-16:1) [endoplasmic reticulum membrane]. diglyceride (1-18:1, 2-16:1) transport, cytoplasm-ER membrane, no gene assigned.
- diglyceride (1-18:1, 2-16:1) [endoplasmic reticulum membrane] => 0.592944 diglyceride backbone [endoplasmic reticulum membrane] + 0.254413 C16:1 chain [cytoplasm] + 0.282467 C18:1 chain [cytoplasm]. diglyceride (1-18:1, 2-16:1) [endoplasmic reticulum membrane] SLIME rxn, no gene assigned. NOTES: pseudo-reaction part of the SLIMEr formalism (PR #112); units in mg/gDWh
- diglyceride (1-18:1, 2-16:1) [cytoplasm] <=> diglyceride (1-18:1, 2-16:1) [lipid particle]. diglyceride (1-18:1, 2-16:1) transport, cytoplasm-lipid particle, no gene assigned.
- diglyceride (1-18:1, 2-16:1) [mitochondrial membrane] <=> diglyceride (1-18:1, 2-16:1) [cytoplasm]. diglyceride (1-18:1, 2-16:1) transport, mitochondrial membrane-cytoplasm, no gene assigned.
- diglyceride (1-16:0, 2-18:1) [nucleus] <=> diglyceride (1-16:0, 2-18:1) [cytoplasm]. diglyceride (1-16:0, 2-18:1) transport, nucleus-cytoplasm, no gene assigned.
- diglyceride (1-16:0, 2-18:1) [cytoplasm] <=> diglyceride (1-16:0, 2-18:1) [endoplasmic reticulum membrane]. diglyceride (1-16:0, 2-18:1) transport, cytoplasm-ER membrane, no gene assigned.
- diglyceride (1-16:0, 2-18:1) [endoplasmic reticulum membrane] => 0.59496 diglyceride backbone [endoplasmic reticulum membrane] + 0.256429 C16:0 chain [cytoplasm] + 0.282467 C18:1 chain [cytoplasm]. diglyceride (1-16:0, 2-18:1) [endoplasmic reticulum membrane] SLIME rxn, no gene assigned. NOTES: pseudo-reaction part of the SLIMEr formalism (PR #112); units in mg/gDWh
- diglyceride (1-16:0, 2-18:1) [cytoplasm] <=> diglyceride (1-16:0, 2-18:1) [lipid particle]. diglyceride (1-16:0, 2-18:1) transport, cytoplasm-lipid particle, no gene assigned.
- diglyceride (1-16:0, 2-18:1) [mitochondrial membrane] <=> diglyceride (1-16:0, 2-18:1) [cytoplasm]. diglyceride (1-16:0, 2-18:1) transport, mitochondrial membrane-cytoplasm, no gene assigned.
- diglyceride (1-16:1, 2-18:1) [nucleus] <=> diglyceride (1-16:1, 2-18:1) [cytoplasm]. diglyceride (1-16:1, 2-18:1) transport, nucleus-cytoplasm, no gene assigned.
- diglyceride (1-16:1, 2-18:1) [cytoplasm] <=> diglyceride (1-16:1, 2-18:1) [endoplasmic reticulum membrane]. diglyceride (1-16:1, 2-18:1) transport, cytoplasm-ER membrane, no gene assigned.
- diglyceride (1-16:1, 2-18:1) [endoplasmic reticulum membrane] => 0.592944 diglyceride backbone [endoplasmic reticulum membrane] + 0.254413 C16:1 chain [cytoplasm] + 0.282467 C18:1 chain [cytoplasm]. diglyceride (1-16:1, 2-18:1) [endoplasmic reticulum membrane] SLIME rxn, no gene assigned. NOTES: pseudo-reaction part of the SLIMEr formalism (PR #112); units in mg/gDWh
- diglyceride (1-16:1, 2-18:1) [cytoplasm] <=> diglyceride (1-16:1, 2-18:1) [lipid particle]. diglyceride (1-16:1, 2-18:1) transport, cytoplasm-lipid particle, no gene assigned.
- diglyceride (1-16:1, 2-18:1) [mitochondrial membrane] <=> diglyceride (1-16:1, 2-18:1) [cytoplasm]. diglyceride (1-16:1, 2-18:1) transport, mitochondrial membrane-cytoplasm, no gene assigned.
- diglyceride (1-18:0, 2-18:1) [nucleus] <=> diglyceride (1-18:0, 2-18:1) [cytoplasm]. diglyceride (1-18:0, 2-18:1) transport, nucleus-cytoplasm, no gene assigned.
- diglyceride (1-18:0, 2-18:1) [cytoplasm] <=> diglyceride (1-18:0, 2-18:1) [endoplasmic reticulum membrane]. diglyceride (1-18:0, 2-18:1) transport, cytoplasm-ER membrane, no gene assigned.
- diglyceride (1-18:0, 2-18:1) [endoplasmic reticulum membrane] => 0.623014 diglyceride backbone [endoplasmic reticulum membrane] + 0.284483 C18:0 chain [cytoplasm] + 0.282467 C18:1 chain [cytoplasm]. diglyceride (1-18:0, 2-18:1) [endoplasmic reticulum membrane] SLIME rxn, no gene assigned. NOTES: pseudo-reaction part of the SLIMEr formalism (PR #112); units in mg/gDWh
- diglyceride (1-18:0, 2-18:1) [cytoplasm] <=> diglyceride (1-18:0, 2-18:1) [lipid particle]. diglyceride (1-18:0, 2-18:1) transport, cytoplasm-lipid particle, no gene assigned.
- diglyceride (1-18:1, 2-18:1) [nucleus] <=> diglyceride (1-18:1, 2-18:1) [cytoplasm]. diglyceride (1-18:1, 2-18:1) transport, nucleus-cytoplasm, no gene assigned.
- diglyceride (1-18:1, 2-18:1) [cytoplasm] <=> diglyceride (1-18:1, 2-18:1) [endoplasmic reticulum membrane]. diglyceride (1-18:1, 2-18:1) transport, cytoplasm-ER membrane, no gene assigned.
- diglyceride (1-18:1, 2-18:1) [endoplasmic reticulum membrane] => 0.620998 diglyceride backbone [endoplasmic reticulum membrane] + 0.564934 C18:1 chain [cytoplasm]. diglyceride (1-18:1, 2-18:1) [endoplasmic reticulum membrane] SLIME rxn, no gene assigned. NOTES: pseudo-reaction part of the SLIMEr formalism (PR #112); units in mg/gDWh
- diglyceride (1-18:1, 2-18:1) [cytoplasm] <=> diglyceride (1-18:1, 2-18:1) [lipid particle]. diglyceride (1-18:1, 2-18:1) transport, cytoplasm-lipid particle, no gene assigned.
- H2O [cytoplasm] <=> H2O [vacuolar membrane]. H2O transport, cytoplasm-vacuolar membrane, no gene assigned.
- phosphate [cytoplasm] <=> phosphate [vacuolar membrane]. phosphate transport, cytoplasm-vacuolar membrane, encoded by PHO91.
- H+ [cytoplasm] <=> H+ [vacuolar membrane]. H+ transport, cytoplasm-vacuolar membrane, no gene assigned.
- ATP [cytoplasm] <=> ATP [vacuolar membrane]. ATP transport, cytoplasm-vacuolar membrane, no gene assigned.
- ADP [cytoplasm] <=> ADP [vacuolar membrane]. ADP transport, cytoplasm-vacuolar membrane, no gene assigned.
- CO2 [cytoplasm] <=> CO2 [vacuolar membrane]. carbon dioxide transport, cytoplasm-vacuolar membrane, no gene assigned.
- 1-phosphatidyl-1D-myo-inositol 3,5-bisphosphate (1-16:0, 2-16:1) [vacuolar membrane] <=> 1-phosphatidyl-1D-myo-inositol 3,5-bisphosphate (1-16:0, 2-16:1) [cytoplasm]. 1-phosphatidyl-1D-myo-inositol 3,5-bisphosphate (1-16:0, 2-16:1) transport, vacuolar membrane-cytoplasm, no gene assigned.
- 1-phosphatidyl-1D-myo-inositol 3,5-bisphosphate (1-16:1, 2-16:1) [vacuolar membrane] <=> 1-phosphatidyl-1D-myo-inositol 3,5-bisphosphate (1-16:1, 2-16:1) [cytoplasm]. 1-phosphatidyl-1D-myo-inositol 3,5-bisphosphate (1-16:1, 2-16:1) transport, vacuolar membrane-cytoplasm, no gene assigned.
- 1-phosphatidyl-1D-myo-inositol 3,5-bisphosphate (1-18:0, 2-16:1) [vacuolar membrane] <=> 1-phosphatidyl-1D-myo-inositol 3,5-bisphosphate (1-18:0, 2-16:1) [cytoplasm]. 1-phosphatidyl-1D-myo-inositol 3,5-bisphosphate (1-18:0, 2-16:1) transport, vacuolar membrane-cytoplasm, no gene assigned.
- 1-phosphatidyl-1D-myo-inositol 3,5-bisphosphate (1-18:1, 2-16:1) [vacuolar membrane] <=> 1-phosphatidyl-1D-myo-inositol 3,5-bisphosphate (1-18:1, 2-16:1) [cytoplasm]. 1-phosphatidyl-1D-myo-inositol 3,5-bisphosphate (1-18:1, 2-16:1) transport, vacuolar membrane-cytoplasm, no gene assigned.
- 1-phosphatidyl-1D-myo-inositol 3,5-bisphosphate (1-16:0, 2-18:1) [vacuolar membrane] <=> 1-phosphatidyl-1D-myo-inositol 3,5-bisphosphate (1-16:0, 2-18:1) [cytoplasm]. 1-phosphatidyl-1D-myo-inositol 3,5-bisphosphate (1-16:0, 2-18:1) transport, vacuolar membrane-cytoplasm, no gene assigned.
- 1-phosphatidyl-1D-myo-inositol 3,5-bisphosphate (1-16:1, 2-18:1) [vacuolar membrane] <=> 1-phosphatidyl-1D-myo-inositol 3,5-bisphosphate (1-16:1, 2-18:1) [cytoplasm]. 1-phosphatidyl-1D-myo-inositol 3,5-bisphosphate (1-16:1, 2-18:1) transport, vacuolar membrane-cytoplasm, no gene assigned.
- 1-phosphatidyl-1D-myo-inositol 3,5-bisphosphate (1-18:0, 2-18:1) [vacuolar membrane] <=> 1-phosphatidyl-1D-myo-inositol 3,5-bisphosphate (1-18:0, 2-18:1) [cytoplasm]. 1-phosphatidyl-1D-myo-inositol 3,5-bisphosphate (1-18:0, 2-18:1) transport, vacuolar membrane-cytoplasm, no gene assigned.
- 1-phosphatidyl-1D-myo-inositol 3,5-bisphosphate (1-18:1, 2-18:1) [vacuolar membrane] <=> 1-phosphatidyl-1D-myo-inositol 3,5-bisphosphate (1-18:1, 2-18:1) [cytoplasm]. 1-phosphatidyl-1D-myo-inositol 3,5-bisphosphate (1-18:1, 2-18:1) transport, vacuolar membrane-cytoplasm, no gene assigned.
- H2O [cytoplasm] <=> H2O [Golgi membrane]. H2O transport, cytoplasm-Golgi membrane, no gene assigned.
- phosphate [cytoplasm] <=> phosphate [Golgi membrane]. phosphate transport, cytoplasm-Golgi membrane, no gene assigned.
- H+ [cytoplasm] <=> H+ [Golgi membrane]. H+ transport, cytoplasm-Golgi membrane, no gene assigned.
- CO2 [cytoplasm] <=> CO2 [Golgi membrane]. carbon dioxide transport, cytoplasm-Golgi membrane, no gene assigned.
- ATP [cytoplasm] <=> ATP [Golgi membrane]. ATP transport, cytoplasm-Golgi membrane, no gene assigned.
- ADP [cytoplasm] <=> ADP [Golgi membrane]. ADP transport, cytoplasm-Golgi membrane, no gene assigned.
- H2O [cytoplasm] <=> H2O [mitochondrial membrane]. H2O transport, cytoplasm-mitochondrial membrane, no gene assigned.
- CO2 [cytoplasm] <=> CO2 [mitochondrial membrane]. carbon dioxide transport, cytoplasm-mitochondrial membrane, no gene assigned.
- palmitoleoyl-CoA(4-) [cytoplasm] <=> palmitoleoyl-CoA(4-) [mitochondrial membrane]. palmitoleoyl-CoA transport, cytoplasm-mitochondrial membrane, no gene assigned.
- 1-acylglycerophosphocholine (16:0) + palmitoleoyl-CoA(4-) => phosphatidylcholine (1-16:0, 2-16:1) + CoA in the mitochondrial membrane. lysoPC acyltransferase (1-16:0, 2-16:1), mitochondrial membrane, no gene assigned.
- phosphatidylcholine (1-16:0, 2-16:1) [endoplasmic reticulum membrane] <=> phosphatidylcholine (1-16:0, 2-16:1) [mitochondrial membrane]. phosphatidylcholine (1-16:0, 2-16:1) transport, ER membrane-mitochondrial membrane, no gene assigned.
- 1-acylglycerophosphocholine (16:1) + palmitoleoyl-CoA(4-) => phosphatidylcholine (1-16:1, 2-16:1) + CoA in the mitochondrial membrane. lysoPC acyltransferase (1-16:1, 2-16:1), mitochondrial membrane, no gene assigned.
- phosphatidylcholine (1-16:1, 2-16:1) [endoplasmic reticulum membrane] <=> phosphatidylcholine (1-16:1, 2-16:1) [mitochondrial membrane]. phosphatidylcholine (1-16:1, 2-16:1) transport, ER membrane-mitochondrial membrane, no gene assigned.
- 1-acylglycerophosphocholine (18:0) + palmitoleoyl-CoA(4-) => phosphatidylcholine (1-18:0, 2-16:1) + CoA in the mitochondrial membrane. lysoPC acyltransferase (1-18:0, 2-16:1), mitochondrial membrane, no gene assigned.
- phosphatidylcholine (1-18:0, 2-16:1) [endoplasmic reticulum membrane] <=> phosphatidylcholine (1-18:0, 2-16:1) [mitochondrial membrane]. phosphatidylcholine (1-18:0, 2-16:1) transport, ER membrane-mitochondrial membrane, no gene assigned.
- 1-acylglycerophosphocholine (18:1) + palmitoleoyl-CoA(4-) => phosphatidylcholine (1-18:1, 2-16:1) + CoA in the mitochondrial membrane. lysoPC acyltransferase (1-18:1, 2-16:1), mitochondrial membrane, no gene assigned.
- phosphatidylcholine (1-18:1, 2-16:1) [endoplasmic reticulum membrane] <=> phosphatidylcholine (1-18:1, 2-16:1) [mitochondrial membrane]. phosphatidylcholine (1-18:1, 2-16:1) transport, ER membrane-mitochondrial membrane, no gene assigned.
- oleoyl-CoA [cytoplasm] <=> oleoyl-CoA [mitochondrial membrane]. oleoyl-CoA transport, cytoplasm-mitochondrial membrane, no gene assigned.
- 1-acylglycerophosphocholine (16:0) + oleoyl-CoA => phosphatidylcholine (1-16:0, 2-18:1) + CoA in the mitochondrial membrane. lysoPC acyltransferase (1-16:0, 2-18:1), mitochondrial membrane, no gene assigned.
- phosphatidylcholine (1-16:0, 2-18:1) [endoplasmic reticulum membrane] <=> phosphatidylcholine (1-16:0, 2-18:1) [mitochondrial membrane]. phosphatidylcholine (1-16:0, 2-18:1) transport, ER membrane-mitochondrial membrane, no gene assigned.
- 1-acylglycerophosphocholine (16:1) + oleoyl-CoA => phosphatidylcholine (1-16:1, 2-18:1) + CoA in the mitochondrial membrane. lysoPC acyltransferase (1-16:1, 2-18:1), mitochondrial membrane, no gene assigned.